FMN biosynthesis in Patulibacter medicamentivorans

Class: Cofactor biosynthesis. Proteins placed by automatic annotation (unreviewed entries).

Sub-pathway: FMN from riboflavin (ATP route)
Step 1 of 1: riboflavin kinase (EC 2.7.1.26); FAD synthase (EC 2.7.7.2). Genes: PAI11_08110 (H0E1Z9)
  riboflavin + ATP = FMN + ADP + H(+) [RHEA:14357]
  FMN + ATP + H(+) = FAD + diphosphate [RHEA:17237]
